Fatty Acid Degradation in Aliivibrio finisterrensis
Subsystem of Aliivibrio_finisterrensis_MAG_01__testmultiplegenomes_RAST_fbamodel_SEED_model (TheMEMOLab/SalmonMicrobialGenomeAtlas_SMGA), a genome-scale metabolic model of Aliivibrio finisterrensis. It holds 9 reactions and 5 genes.
The model file names no subsystems; reactions are grouped by the subsystem or pathway that their identifiers have in BiGG, VMH, KEGG or MetaCyc, so a group may be only a fragment of its pathway.

1. Acetyl-CoA:acetyl-CoA C-acetyltransferase (rxn00178_c0), EC 2.3.1.9
   2 Acetyl-CoA => CoA + Acetoacetyl-CoA  (cytosol_0)
   Genes: Aliivibrio_finisterrensis_MAG_01__testmultiplegenomes.RAST.CDS.782 or Aliivibrio_finisterrensis_MAG_01__testmultiplegenomes.RAST.CDS.247

2. (S)-3-Hydroxybutanoyl-CoA:NAD+ oxidoreductase (rxn01451_c0), EC 1.1.1.211, 1.1.1.35
   NAD + (S)-3-Hydroxybutyryl-CoA <=> NADH + H+ + Acetoacetyl-CoA  (cytosol_0)
   Genes: (Aliivibrio_finisterrensis_MAG_01__testmultiplegenomes.RAST.CDS.248 or Aliivibrio_finisterrensis_MAG_01__testmultiplegenomes.RAST.CDS.783) or (Aliivibrio_finisterrensis_MAG_01__testmultiplegenomes.RAST.CDS.248 or Aliivibrio_finisterrensis_MAG_01__testmultiplegenomes.RAST.CDS.783)

3. (S)-3-Hydroxybutanoyl-CoA hydro-lyase (rxn02167_c0), EC 4.2.1.-, 4.2.1.17, 4.2.1.55
   (S)-3-Hydroxybutyryl-CoA => H2O + Crotonyl-CoA  (cytosol_0)
   Genes: Aliivibrio_finisterrensis_MAG_01__testmultiplegenomes.RAST.CDS.248 or Aliivibrio_finisterrensis_MAG_01__testmultiplegenomes.RAST.CDS.783

4. Octanoyl-CoA:oxygen 2-oxidoreductase (rxn02679_c0), EC 1.3.3.6, 1.3.99.-, 1.3.99.13
   FAD + H+ + Octanoyl-CoA <=> FADH2 + (2E)-Octenoyl-CoA  (cytosol_0)
   Genes: Aliivibrio_finisterrensis_MAG_01__testmultiplegenomes.RAST.CDS.839

5. Decanoyl-CoA:(acceptor) 2,3-oxidoreductase (rxn03253_c0), EC 1.3.3.6, 1.3.99.-, 1.3.99.13
   FAD + H+ + Decanoyl-CoA <=> FADH2 + (2E)-Decenoyl-CoA  (cytosol_0)
   Genes: Aliivibrio_finisterrensis_MAG_01__testmultiplegenomes.RAST.CDS.839

6. Tetradecanoyl-CoA:(acceptor) 2,3-oxidoreductase (rxn02803_c0), EC 1.3.3.6, 1.3.99.-, 1.3.99.13
   FAD + H+ + Myristoyl-CoA <=> FADH2 + (2E)-Tetradecenoyl-CoA  (cytosol_0)
   Genes: Aliivibrio_finisterrensis_MAG_01__testmultiplegenomes.RAST.CDS.839

7. (S)-3-Hydroxybutanoyl-CoA 3-epimerase (rxn02345_c0), EC 5.1.2.3
   (S)-3-Hydroxybutyryl-CoA <=> (R)-3-Hydroxybutanoyl-CoA  (cytosol_0)
   Genes: Aliivibrio_finisterrensis_MAG_01__testmultiplegenomes.RAST.CDS.248 or Aliivibrio_finisterrensis_MAG_01__testmultiplegenomes.RAST.CDS.783

8. Palmitoyl-CoA:oxygen 2-oxidoreductase (rxn00946_c0), EC 1.3.3.6, 1.3.8.9, 1.3.99.-
   FAD + H+ + Palmitoyl-CoA <=> FADH2 + (2E)-Hexadecenoyl-CoA  (cytosol_0)
   Genes: Aliivibrio_finisterrensis_MAG_01__testmultiplegenomes.RAST.CDS.839

9. Hexanoyl-CoA:(acceptor) 2,3-oxidoreductase (rxn03251_c0), EC 1.3.3.6, 1.3.8.1, 1.3.99.-
   FAD + H+ + Hexanoyl-CoA <=> FADH2 + (2E)-Hexenoyl-CoA  (cytosol_0)
   Genes: Aliivibrio_finisterrensis_MAG_01__testmultiplegenomes.RAST.CDS.839

Genes: Aliivibrio_finisterrensis_MAG_01__testmultiplegenomes.RAST.CDS.782, Aliivibrio_finisterrensis_MAG_01__testmultiplegenomes.RAST.CDS.247, Aliivibrio_finisterrensis_MAG_01__testmultiplegenomes.RAST.CDS.248, Aliivibrio_finisterrensis_MAG_01__testmultiplegenomes.RAST.CDS.783, Aliivibrio_finisterrensis_MAG_01__testmultiplegenomes.RAST.CDS.839